Organism: Citrus clementina
Source: MapMan bin assignment (PLAZA 5.0)

Genes assigned to this bin (1):
- LOC18033966 (uncharacterized LOC18033966)

MapMan bin: Protein biosynthesis > ribosome biogenesis > rRNA biosynthesis > ITS1 rRNA removal > pre-rRNA cleavage factor (SLX9)
Identifier: 17.1.1.8.2
Parent bin: Protein biosynthesis > ribosome biogenesis > rRNA biosynthesis > ITS1 rRNA removal
